Organism: Reinekea marinisedimentorum. Proteins placed by automatic annotation (unreviewed entries).

Other members. Genes: BCF53_10755 (A0A4R3I7X5), BCF53_11255 (A0A4V6NY20)

Pathway: nitrate reduction (assimilation) (nitrogen metabolism) in Reinekea marinisedimentorum.
